Pathway: Pyrimidine metabolism - Mesomycoplasma neurolyticum
KEGG pathway mnu00240
Organism: Mesomycoplasma neurolyticum (Prokaryotes > Bacteria > Mycoplasmatota > Mesomycoplasma)
Projected from a reference pathway through KEGG orthologs, so not all of it need apply to this organism.
Class: Metabolism > Nucleotide metabolism

Pyrimidine ribonucleotide biosynthesis, UMP => UDP/UTP,CDP/CTP (module M00052, partly present):
1. UMP <=> UDP. ATP + UMP <=> ADP + UDP (R00158, EC 2.7.4.22). Catalysed by uridylate kinase: pyrH (NCTC10166_00800).
2. UDP <=> UTP. Reaction R00156. No gene is listed for this step.
3. UTP => CTP. ATP + UTP + Ammonia <=> ADP + Orthophosphate + CTP (R00571, EC 6.3.4.2). Catalysed by CTP synthase: pyrG (NCTC10166_00140). Alternatively: ATP + UTP + L-Glutamine + H2O <=> ADP + Orthophosphate + CTP + L-Glutamate (R00573, EC 6.3.4.2). Catalysed by CTP synthase: pyrG.
4. CTP <=> CDP. Reaction R00570. No gene is listed for this step.

Pyrimidine deoxyribonucleotide biosynthesis, UDP => dTTP (module M00938, partly present):
1. UDP => dUDP. dUDP + Thioredoxin disulfide + H2O <=> Thioredoxin + UDP (R02018, EC 1.17.4.1). Catalysed by ribonucleoside-diphosphate reductase alpha chain: nrdE (NCTC10166_00183); ribonucleoside-diphosphate reductase beta chain: nrdF (NCTC10166_00181).
2. dUDP <=> dUTP. Reaction R02331. No gene is listed for this step.
3. dUTP => dUMP. Reaction R02100. No gene is listed for this step.
4. dUMP => dTMP. dUMP + 5,10-Methylenetetrahydrofolate <=> Dihydrofolate + dTMP (R02101, EC 2.1.1.45). Catalysed by thymidylate synthase: thyA (NCTC10166_00827).
5. dTMP => dTDP. ATP + dTMP <=> ADP + dTDP (R02094, EC 2.7.4.9). Catalysed by dTMP kinase: MCYN0832 (NCTC10166_00346).
6. dTDP <=> dTTP. Reaction R02093. No gene is listed for this step.

Further reactions:
- Uracil => UMP. UMP + Diphosphate <=> Uracil + 5-Phospho-alpha-D-ribose 1-diphosphate (R00966, EC 2.4.2.9). Catalysed by uracil phosphoribosyltransferase: upp (NCTC10166_00333).
- Uridine <=> Uracil. Uridine + Orthophosphate <=> Uracil + alpha-D-Ribose 1-phosphate (R01876, EC 2.4.2.2). Catalysed by pyrimidine-nucleoside phosphorylase: pdp (NCTC10166_00335).
- dUMP => dUDP. ATP + dUMP <=> ADP + dUDP (R02098, EC 2.7.4.9). Catalysed by dTMP kinase: MCYN0832.
- Deoxyuridine => dUMP. ATP + Deoxyuridine <=> ADP + dUMP (R02099, EC 2.7.1.21). Catalysed by thymidine kinase: tdk (NCTC10166_00677).
- Deoxyuridine <=> Uracil. Deoxyuridine + Orthophosphate <=> Uracil + 2-Deoxy-D-ribose 1-phosphate (R02484, EC 2.4.2.2). Catalysed by pyrimidine-nucleoside phosphorylase: pdp.
- Thymidine => dTMP. ATP + Thymidine <=> ADP + dTMP (R01567, EC 2.7.1.21). Catalysed by thymidine kinase: tdk.
- Thymidine <=> Thymine + 2-Deoxy-D-ribose 1-phosphate. Thymidine + Orthophosphate <=> Thymine + 2-Deoxy-D-ribose 1-phosphate (R01570, EC 2.4.2.2). Catalysed by pyrimidine-nucleoside phosphorylase: pdp.
- Cytosine <=> Cytidine. Cytidine + Orthophosphate <=> Cytosine + alpha-D-Ribose 1-phosphate (R02296, EC 2.4.2.2). Catalysed by pyrimidine-nucleoside phosphorylase: pdp.
- CMP <=> CDP. ATP + CMP <=> ADP + CDP (R00512, EC 2.7.4.25). Catalysed by CMP/dCMP kinase: cmk (NCTC10166_00692).
- CDP => dCDP. dCDP + Thioredoxin disulfide + H2O <=> Thioredoxin + CDP (R02024, EC 1.17.4.1). Catalysed by ribonucleoside-diphosphate reductase alpha chain: nrdE; ribonucleoside-diphosphate reductase beta chain: nrdF.
- dCMP <=> dCDP. ATP + dCMP <=> ADP + dCDP (R01665, EC 2.7.4.25). Catalysed by CMP/dCMP kinase: cmk.
- Deoxycytidine => Deoxyuridine. Deoxycytidine + H2O <=> Deoxyuridine + Ammonia (R02485, EC 3.5.4.5). Catalysed by cytidine deaminase: MCYN0572 (NCTC10166_00192).
- Cytidine => Uridine. Cytidine + H2O <=> Uridine + Ammonia (R01878, EC 3.5.4.5). Catalysed by cytidine deaminase: MCYN0572.
